Organism: Flagellimonas alvinocaridis. Proteins placed by automatic annotation (unreviewed entries).

Member: UDP-glucose--hexose-1-phosphate uridylyltransferase (EC 2.7.7.12). Genes: EZV76_16450 (A0A4S8RH49)
  alpha-D-galactose 1-phosphate + UDP-alpha-D-glucose = alpha-D-glucose 1-phosphate + UDP-alpha-D-galactose [RHEA:13989]
Member: UDP-glucose 4-epimerase (EC 5.1.3.2). Genes: galE (EZV76_11200, A0A4V4HWX2)
  UDP-alpha-D-glucose = UDP-alpha-D-galactose [RHEA:22168]

Pathway: galactose metabolism (carbohydrate metabolism) in Flagellimonas alvinocaridis.
